D-tagatose 6-phosphate degradation in Natronincola peptidivorans

Class: Carbohydrate metabolism. Proteins placed by automatic annotation (unreviewed entries).

Sub-pathway: D-glyceraldehyde 3-phosphate and glycerone phosphate from D-tagatose 6-phosphate
Step 1 of 2: tagatose-6-phosphate kinase (EC 2.7.1.144). Genes: SAMN05660297_00797 (A0A1H9ZZC6)
  D-tagatofuranose 6-phosphate + ATP = D-tagatofuranose 1,6-bisphosphate + ADP + H(+) [RHEA:12420]
